Organism: Chryseobacterium takakiae. Proteins placed by automatic annotation (unreviewed entries).

Sub-pathway: (S)-3-hydroxy-3-methylglutaryl-CoA from (R)-mevalonate
Step 1 of 1: hydroxymethylglutaryl-CoA reductase (EC 1.1.1.88). Genes: SAMN05444408_102295 (A0A1M4UU66)
  (R)-mevalonate + 2 NAD(+) + CoA = (3S)-3-hydroxy-3-methylglutaryl-CoA + 2 NADH + 2 H(+) [RHEA:14833]

Pathway: (R)-mevalonate degradation (metabolic intermediate metabolism) in Chryseobacterium takakiae.
